Organism: Chenopodium quinoa
Source: MapMan bin assignment (PLAZA 5.0)

Genes assigned to this bin (2):
- AUR62029306
- AUR62015595

MapMan bin: Cell cycle organisation > mitosis and meiosis > meiotic recombination > meiotic double strand break processing > MRE11-RAD50-NBS1 (MRN) complex > component MRE11
Identifier: 13.3.5.3.1.1
Parent bin: Cell cycle organisation > mitosis and meiosis > meiotic recombination > meiotic double strand break processing > MRE11-RAD50-NBS1 (MRN) complex
